# Neuroactive ligand-receptor interaction - Tupaia chinensis (Chinese tree shrew)
KEGG pathway tup04080
Organism: Tupaia chinensis (Chinese tree shrew) (Eukaryotes > Animals > Mammals > Scandentia)
Derived from the reference map by orthology, which does not show that the pathway is active here.
Class: Environmental Information Processing > Signaling molecules and interaction

Interactions and regulation (reference wiring, genes placed by orthology)
* Key: -> activation, -| inhibition, => induced expression, =| repressed expression, --- binding, -+- dissociation, ..> indirect effect, -/- lost interaction, ... state change.
* Acetylcholine -> CHRM1 group (CHRM1, CHRM2, CHRM3, CHRM4, CHRM5)
* L-Adrenaline/L-Noradrenaline -> ADRA1A group (ADRA1A, ADRA1B, ADRA1D, ADRA2A, ADRA2B, ADRA2C, ADRB1, ADRB2)
* Dopamine -> DRD1 group (DRD1, DRD2, DRD3, DRD5)
* GHRL -> GHSR
* KISS1 -> KISS1R
* POMC -> MC1R group (MC1R, MC2R, MC3R, MC4R, MC5R)
* PRSS2 group (PRSS2, F2, PLG, CTSG, GZMA, 102497899 [PRSS1_2_3]) -> F2R group (F2R, F2RL1, F2RL2, F2RL3)
* UTS2/UTS2B -> UTS2R
* AVP -> AVPR1A/AVPR1B/AVPR2
* Anandamide/2-Arachidonoylglycerol -> CNR1/CNR2
* 2-Acetyl-1-alkyl-sn-glycero-3-phosphocholine -> PTAFR
* CALCB group (CALCB, CALCA, ADM, IAPP) -> CALCR/CALCRL
* CRH group (CRH, UCN, UCN3, UCN2, 102480613 [UCN2_3]) -> CRHR1/CRHR2
* Calcitonin -> CALCR/CALCRL
* SLURP1/LYPD6/LYPD6B -> CHRNA1 group (CHRNA1, CHRNA2, CHRNA3, CHRNA4, CHRNA5, CHRNA6, CHRNA7, CHRNA9, CHRNA10, CHRNB1, CHRNB2, CHRNB3, CHRNB4, CHRND, CHRNE, CHRNG)
* N-Acetylaspartylglutamate -> GRIN1 group (GRIN1, GRIN2A, GRIN2B, GRIN2C, GRIN2D, GRIN3A, GRIN3B)
* 4-Aminobutanoate -> GABRA5 group (GABRA5, GABRA2, GABRA4, GABRA1, GABRA6, GABRA3, GABRB3, GABRB1, GABRB2, GABRD, GABRE, GABRG3, GABRG1, GABRG2, GABRP, GABRR3, GABRR2, GABRR1, GABRQ)
* Acetylcholine -> CHRNA1 group
* Serotonin -> HTR2C group (HTR2C, HTR2A, HTR2B, HTR4, HTR5A, HTR6, HTR7, 102500218 [HTR1], 102500620 [HTR1], 102495197 [HTR5])
* Histamine -> HRH1 group (HRH1, HRH2, HRH3, HRH4, 102474126 [HRH3])
* Tyramine/Tryptamine/Octopamine -> 102486948 [TAAR]
* MLN -> MLNR
* NMU/NMS -> NMUR1/NMUR2
* NPFF/NPVF -> NPFFR1/NPFFR2
* PMCH -> MCHR1/MCHR2
* GNRH1/GNRH2 -> GNRHR/102498810 [GNRHR]
* TRH -> TRHR/102501325 [TRHR]
* GIP -> GIPR
* GCG -> GCGR
* GCG -> GLP1R/GLP2R
* ATP/UTP/ADP -> P2RX1 group (P2RX1, P2RX2, P2RX3, P2RX4, P2RX5, P2RX7, P2RX6)
* L-Glutamate -> GRIA1 group (GRIA1, GRIA2, GRIA4, GRIK1, GRIK2, GRIK3, GRIK4, GRIK5, GRID1, GRID2, GRIN1, GRIN2A, GRIN2B, GRIN2C, GRIN2D, GRIN3A, GRIN3B, 102479432 [GRIA3])
* L-Aspartate -> GRIA1 group
* L-Cysteate -> GRIA1 group
* L-Homocysteic acid -> GRIA1 group
* APELA/106735540 [APELA] -> APLNR
* AGT -> AGTR1/AGTR2
* NPY/PYY/PPY -> NPY1R group (NPY1R, NPY2R, NPY4R2, NPY5R, GPR83, 102480490 [NPY6R])
* NPB -> NPBWR1/NPBWR2
* NPS -> NPSR1
* FSHB/CGA/102494116 [FSHB] -> FSHR
* CGA -> LHCGR
* TSHB/CGA -> TSHR
* GPHA2/GPHB5 -> TSHR
* Melatonin -> MTNR1A/MTNR1B/GPR50
* 1-Acyl-sn-glycerol 3-phosphate -> LPAR4 group (LPAR4, LPAR1, LPAR2, LPAR3)
* GHRH -> GHRHR
* PTH -> PTH1R/PTH2R
* ADCYAP1 -> ADCYAP1R1
* Glycine -> GLRA1 group (GLRA1, GLRA2, GLRA3, GLRB)
* beta-Alanine -> GLRA1 group
* Taurine -> GLRA1 group
* N-Arachidonyldopamine -> TRPV1
* NMB/GRP -> NMBR/GRPR/BRS3
* KNG1 -> BDKRB1/BDKRB2
* C3 -> C3AR1
* Bombesin -> NMBR/GRPR/BRS3
* NTS -> NTSR1/NTSR2
* POMC/PENK/PDYN -> OPRD1 group (OPRD1, OPRK1, OPRM1, OPRL1)
* Morphine -> OPRD1 group
* Endomorphin-1/Endomorphin-2 -> OPRD1 group
* Prostaglandin D2 -> PTGDR
* Prostaglandin E2 -> PTGER1 group (PTGER1, PTGER2, PTGER3, PTGER4)
* Sphingosine 1-phosphate/Sphinganine 1-phosphate -> S1PR1 group (S1PR1, S1PR3, S1PR2, S1PR5)
* Leukotriene B4 -> LTB4R/LTB4R2
* VIP -> VIPR1
* N-Oleoyldopamine -> TRPV1
* Anandamide -> TRPV1
* Porphyrin -> TSPO/TSPO2
* Palmitoylethanolamide -> TRPV1
* C5/102496019 [C5] -> C5AR1
* CCK -> CCKAR/CCKBR
* Lipoxin A4 -> FPR1/FPR2
* OXT group (OXT, 102486567 [OXT], 102502491 [OXT], 106733328 [OXT]) -> OXTR
* SST/CORT -> SSTR1 group (SSTR1, SSTR2, SSTR3, SSTR4, SSTR5)
* HCRT -> HCRTR1/HCRTR2
* Prostaglandin F2alpha -> PTGFR
* Prostaglandin I2 -> PTGIR
* Thromboxane A2 -> TBXA2R
* AGT -> MAS1
* RLN3/INSL3/INSL5 -> RXFP2/RXFP3/RXFP4
* L-Glutamate/L-Aspartate/L-Cysteate -> GRM1 group (GRM1, GRM2, GRM3, GRM5, GRM6, GRM7, GRM8, 102480521 [GRM8])
* 102493219 [GH]/102493625 [GH] -> GHR
* Cortisol -> NR3C1
* Triiodothyronine/Thyroxine -> THRA/THRB
* EDN1/EDN2/EDN3 -> EDNRA/EDNRB
* GAL -> GALR1/GALR2
* SPX -> GALR1/GALR2
* TAC1/TAC4 -> TACR1
* TAC1 -> TACR2
* TAC3 -> TACR3
* Adenosine -> ADORA1/ADORA2A/ADORA2B
* ATP/UTP/ADP -> P2RY2 group (P2RY2, P2RY1, P2RY6, LPAR6, P2RY10, LPAR4, GPR35, P2RY14, P2RY8, P2RY13, 102502564 [P2RY10])
* Leukotriene C4/Leukotriene D4/Leukotriene E4 -> CYSLTR1/CYSLTR2
* 4-Aminobutanoate -> GABBR2/GABBR1/GPR156
* LEP -> LEPR
* PRL -> PRLR
* Progesterone -> PGRMC1/PGRMC2
* Progesterone -> PAQR9
* Progesterone -> PGRMC1/PGRMC2

Genes
* 102497899: cationic trypsin-3 [K01312; EC 3.4.21.4]
* PRSS2 (102498709): protease, serine 2 [K01312; EC 3.4.21.4]
* F2 (102468231): coagulation factor II, thrombin [K01313; EC 3.4.21.5]
* PLG (102500037): plasminogen [K01315; EC 3.4.21.7]
* CTSG (102471354): cathepsin G [K01319; EC 3.4.21.20]
* GZMA (102467739): granzyme A [K01352; EC 3.4.21.78]
* KNG1 (102501029): kininogen 1 [K03898]
* F2R (102485895): coagulation factor II thrombin receptor [K03914]
* BDKRB1 (102475024): bradykinin receptor B1 [K03915]
* BDKRB2 (102474607): bradykinin receptor B2 [K03916]
* C3 (102487294): complement C3 [K03990]
* C5 (102493571): complement C5 [K03994]
* 102496019: complement C5 [K03994]
* C3AR1 (102481086): complement C3a receptor 1 [K04009]
* C5AR1 (102500766): complement C5a receptor 1 [K04010]
* CHRM1 (102486224): cholinergic receptor muscarinic 1 [K04129]
* CHRM2 (102470522): cholinergic receptor muscarinic 2 [K04130]
* CHRM3 (102488209): cholinergic receptor muscarinic 3 [K04131]
* CHRM4 (102499516): muscarinic acetylcholine receptor M4 [K04132]
* CHRM5 (102494421): cholinergic receptor muscarinic 5 [K04133]
* ADRA1A (102485037): adrenoceptor alpha 1A [K04135]
* ADRA1B (102486850): adrenoceptor alpha 1B [K04136]
* ADRA1D (102489874): adrenoceptor alpha 1D [K04137]
* ADRA2A (102480728): adrenergic receptor alpha-2A [K04138]
* ADRA2B (102497260): adrenergic receptor alpha-2B [K04139]
* ADRA2C (102499472): adrenergic receptor alpha-2C [K04140]
* ADRB1 (102478713): adrenoceptor beta 1 [K04141]
* ADRB2 (102479303): adrenoceptor beta 2 [K04142]
* DRD1 (102488595): dopamine receptor D1 [K04144]
* DRD2 (102497400): dopamine receptor D2 [K04145]
* DRD3 (102483861): dopamine receptor D3 [K04146]
* HRH1 (102492083): histamine receptor H1 [K04149]
* HRH2 (102479367): histamine receptor H2 [K04150]
* HRH3 (102471052): histamine receptor H3 [K04151]
* 102474126: histamine receptor H3 [K04151]
* HRH4 (102488501): histamine receptor H4 [K04152]
* 102500218: 5-hydroxytryptamine receptor 1A [K04153]
* 102500620: 5-hydroxytryptamine receptor 1A-like [K04153]
* HTR2C (102483637): 5-hydroxytryptamine receptor 2C [K04157]
* HTR2A (102487731): 5-hydroxytryptamine receptor 2A [K04157]
* HTR2B (102494933): 5-hydroxytryptamine receptor 2B [K04157]
* HTR4 (102497649): 5-hydroxytryptamine receptor 4 [K04160]
* HTR5A (102475583): 5-hydroxytryptamine receptor 5A [K04161]
* 102495197: 5-hydroxytryptamine receptor 5 [K04161]
* HTR6 (102469389): 5-hydroxytryptamine receptor 6 [K04162]
* HTR7 (102486834): 5-hydroxytryptamine receptor 7 [K04163]
* AGTR1 (102469571): angiotensin II receptor type 1 [K04166]
* AGTR2 (102502405): angiotensin II receptor type 2 [K04167]
* NMBR (102492416): neuromedin B receptor [K04168]
* GRPR (102484531): gastrin releasing peptide receptor [K04169]
* BRS3 (102491106): bombesin receptor subtype-3 [K04170]
* FPR1 (102475967): formyl peptide receptor 1 [K04172]
* FPR2 (102476391): formyl peptide receptor-like [K04173]
* APLNR (102482314): apelin receptor [K04174]
* CCKAR (102476506): cholecystokinin A receptor [K04194]
* CCKBR (102468133): cholecystokinin B receptor [K04195]
* EDNRA (102483438): endothelin receptor type A [K04197]
* EDNRB (102469342): endothelin receptor type B [K04198]
* MC1R (102490338): melanocortin 1 receptor [K04199]
* MC2R (102491977): melanocortin 2 receptor [K04200]
* MC3R (102470643): melanocortin 3 receptor [K04201]
* MC4R (102502724): melanocortin 4 receptor [K04202]
* MC5R (102491561): melanocortin 5 receptor [K04203]
* NPY1R (102475431): neuropeptide Y receptor type 1 [K04204]
* NPY2R (102486287): neuropeptide Y receptor type 2 [K04205]
* NPY4R2 (102478725): neuropeptide Y receptor type 4 [K04206]
* NPY5R (102486358): neuropeptide Y receptor type 5 [K04207]
* 102480490: neuropeptide Y receptor type 6 [K04208]
* GPR83 (102488634): G protein-coupled receptor 83 [K04210]
* NTSR1 (102475915): neurotensin receptor 1 [K04211]
* NTSR2 (102489144): neurotensin receptor 2 [K04212]
* OPRD1 (102473790): delta-type opioid receptor [K04213]
* OPRK1 (102469193): kappa-type opioid receptor [K04214]
* OPRM1 (102491633): mu-type opioid receptor [K04215]
* OPRL1 (102497404): nociceptin receptor [K04216]
* SSTR1 (102487693): somatostatin receptor 1 [K04217]
* SSTR2 (102482463): somatostatin receptor 2 [K04218]
* SSTR3 (102468774): somatostatin receptor 3 [K04219]
* SSTR4 (102478724): somatostatin receptor 4 [K04220]
* SSTR5 (102473775): somatostatin receptor 5 [K04221]
* TACR1 (102498083): tachykinin receptor 1 [K04222]
* TACR2 (102479699): tachykinin receptor 2 [K04223]
* TACR3 (102490325): tachykinin receptor 3 [K04224]
* AVPR1A (102499356): arginine vasopressin receptor 1A [K04226]
* AVPR1B (102479096): arginine vasopressin receptor 1B [K04227]
* AVPR2 (102502524): arginine vasopressin receptor 2 [K04228]
* OXTR (102481416): oxytocin receptor [K04229]
* GALR1 (102500275): galanin receptor 1 [K04230]
* GALR2 (102477663): galanin receptor 2 [K04231]
* F2RL1 (102485462): coagulation factor II (thrombin) receptor-like 1 [K04234]
* F2RL2 (102474247): coagulation factor II (thrombin) receptor-like 2 [K04235]
* F2RL3 (102490146): F2R like thrombin/trypsin receptor 3 [K04236]
* HCRTR1 (102475295): hypocretin (orexin) receptor 1 [K04238]
* HCRTR2 (102469282): hypocretin (orexin) receptor 2 [K04239]
* NPFFR1 (102478736): neuropeptide FF receptor 1 [K04240]
* UTS2R (102492664): urotensin 2 receptor [K04241]
* FSHR (102487198): follicle stimulating hormone receptor [K04247]
* LHCGR (102486798): luteinizing hormone/choriogonadotropin receptor [K04248]
* TSHR (102481319): thyrotropin receptor [K04249]
* PTGER1 (102479797): prostaglandin E receptor 1 [K04258]
* PTGER2 (102492232): prostaglandin E receptor 2 [K04259]
* PTGER3 (102492705): prostaglandin E receptor 3 [K04260]
* PTGER4 (102484098): prostaglandin E receptor 4 [K04261]
* PTGFR (102487637): prostaglandin F receptor [K04262]
* PTGIR (102493457): prostacyclin receptor [K04263]
* TBXA2R (102470054): thromboxane A2 receptor [K04264]
* ADORA1 (102474600): adenosine receptor A1 [K04265]
* ADORA2A (102489555): adenosine A2a receptor [K04266]
* ADORA2B (102488122): adenosine A2b receptor [K04267]
* P2RY2 (102471180): P2Y purinoceptor 2 [K04269]
* P2RY1 (102491707): purinergic receptor P2Y1 [K04270]
* P2RY6 (102473042): P2Y purinoceptor 6 [K04272]
* LPAR6 (102494278): lysophosphatidic acid receptor 6 [K04273]
* P2RY10 (102500207): P2Y purinoceptor 10 [K04274]
* 102502564: P2Y purinoceptor 10 [K04274]
* LPAR4 (102500888): lysophosphatidic acid receptor 4 [K04275]
* GPR35 (102502671): C-X-C chemokine receptor type 8 [K04276]
* CNR1 (102476019): cannabinoid receptor 1 [K04277]
* CNR2 (102493735): cannabinoid receptor 2 [K04278]
* PTAFR (102472087): platelet activating factor receptor [K04279]
* GNRHR (102491851): gonadotropin-releasing hormone receptor [K04280]
* 102498810: gonadotropin-releasing hormone receptor [K04280]
* TRHR (102474681): thyrotropin releasing hormone receptor [K04282]
* 102501325: thyrotropin-releasing hormone receptor [K04282]
* GHSR (102493418): growth hormone secretagogue receptor [K04284]
* MTNR1A (102495933): melatonin receptor type 1A [K04285]
* MTNR1B (102495117): melatonin receptor type 1B [K04286]
* GPR50 (102468348): G protein-coupled receptor 50 [K04287]
* S1PR1 (102485850): sphingosine-1-phosphate receptor 1 [K04288]
* LPAR1 (102503029): lysophosphatidic acid receptor 1 [K04289]
* S1PR3 (102498929): sphingosine 1-phosphate receptor 3 [K04290]
* LPAR2 (102502351): lysophosphatidic acid receptor 2 [K04291]
* S1PR2 (102498030): sphingosine 1-phosphate receptor 2 [K04292]
* LPAR3 (102495978): lysophosphatidic acid receptor 3 [K04294]
* S1PR5 (102475176): sphingosine 1-phosphate receptor 5 [K04295]
* LTB4R (102489843): leukotriene B4 receptor 1 [K04296]
* LTB4R2 (102489434): leukotriene B4 receptor 2 [K04297]
* P2RY14 (102482931): P2Y purinoceptor 14 [K04299]
* MAS1 (102498491): proto-oncogene Mas [K04303]
* RXFP2 (102469925): relaxin family peptide receptor 2 [K04307]
* PRLHR (102489708): prolactin releasing hormone receptor [K04314]
* MCHR1 (102470707): melanin-concentrating hormone receptor 1 [K04320]
* CYSLTR1 (102500410): cysteinyl leukotriene receptor 1 [K04322]
* CYSLTR2 (102499933): cysteinyl leukotriene receptor 2 [K04323]
* PTGDR (102480072): prostaglandin D2 receptor [K04332]
* CALCR (102480381): calcitonin receptor [K04576]
* CALCRL (102493922): calcitonin receptor-like [K04577]
* CRHR1 (102478239): corticotropin releasing hormone receptor 1 [K04578]
* CRHR2 (102499284): corticotropin releasing hormone receptor 2 [K04579]
* GIPR (102496762): gastric inhibitory polypeptide receptor [K04580]
* GLP1R (102475364): glucagon-like peptide 1 receptor [K04581]
* GLP2R (102473032): glucagon-like peptide 2 receptor [K04582]
* GCGR (102494030): glucagon receptor [K04583]
* GHRHR (102475603): growth hormone releasing hormone receptor [K04584]
* PTH1R (102475271): parathyroid hormone 1 receptor [K04585]
* PTH2R (102470892): parathyroid hormone receptor 2 [K04586]
* ADCYAP1R1 (102468831): pituitary adenylate cyclase-activating polypeptide type I receptor [K04587]
* SCTR (102498510): secretin receptor [K04588]
* VIPR1 (102476086): vasoactive intestinal peptide receptor 1 [K04589]
* GRM1 (102479064): glutamate metabotropic receptor 1 [K04603]
* GRM5 (102486954): glutamate metabotropic receptor 5 [K04604]
* GRM2 (102474413): glutamate metabotropic receptor 2 [K04605]
* GRM3 (102483840): glutamate metabotropic receptor 3 [K04606]
* GRM6 (102486281): glutamate metabotropic receptor 6 [K04608]
* GRM7 (102478241): glutamate metabotropic receptor 7 [K04609]
* GRM8 (102479399): glutamate metabotropic receptor 8 [K04610]
* 102480521: metabotropic glutamate receptor 8-like [K04610]
* GABBR2 (102494150): gamma-aminobutyric acid type B receptor subunit 2 [K04615]
* GABBR1 (102499111): gamma-aminobutyric acid type B receptor subunit 1 [K04615]
* GPR156 (102477562): gamma-aminobutyric acid type B receptor-like [K04617]
* CHRNA1 (102475642): cholinergic receptor nicotinic alpha 1 subunit [K04803]
* CHRNA2 (102481153): cholinergic receptor nicotinic alpha 2 subunit [K04804]
* CHRNA3 (102481051): cholinergic receptor nicotinic alpha 3 subunit [K04805]
* CHRNA4 (102468888): cholinergic receptor nicotinic alpha 4 subunit [K04806]
* CHRNA5 (102475848): cholinergic receptor nicotinic alpha 5 subunit [K04807]
* CHRNA6 (102497736): cholinergic receptor nicotinic alpha 6 subunit [K04808]
* CHRNA7 (102493539): cholinergic receptor nicotinic alpha 7 subunit [K04809]
* CHRNA9 (102485603): cholinergic receptor nicotinic alpha 9 subunit [K04810]
* CHRNA10 (102482571): cholinergic receptor nicotinic alpha 10 subunit [K04811]
* CHRNB1 (102484054): cholinergic receptor nicotinic beta 1 subunit [K04812]
* CHRNB2 (102484767): cholinergic receptor nicotinic beta 2 subunit [K04813]
* CHRNB3 (102498135): cholinergic receptor nicotinic beta 3 subunit [K04814]
* CHRNB4 (102480621): cholinergic receptor nicotinic beta 4 subunit [K04815]
* CHRND (102467927): cholinergic receptor nicotinic delta subunit [K04816]
* CHRNE (102490755): cholinergic receptor nicotinic epsilon subunit [K04817]
* CHRNG (102468636): cholinergic receptor nicotinic gamma subunit [K04818]
* 102486948: trace amine-associated receptor 6 [K05051]
* NMUR1 (102482857): neuromedin U receptor 1 [K05052]
* NMUR2 (102479598): neuromedin U receptor 2 [K05053]
* MCHR2 (102474214): melanin-concentrating hormone receptor 2 [K05054]
* LEPR (102474634): leptin receptor [K05062]
* GHR (102475227): growth hormone receptor [K05080]
* PRLR (102500746): prolactin receptor [K05081]
* GABRA5 (102476203): gamma-aminobutyric acid type A receptor alpha5 subunit [K05175]
* GABRA2 (102477265): gamma-aminobutyric acid type A receptor alpha2 subunit [K05175]
* GABRA4 (102488587): gamma-aminobutyric acid receptor subunit alpha-4 [K05175]
* GABRA1 (102493112): gamma-aminobutyric acid type A receptor alpha1 subunit [K05175]
* GABRA6 (102493517): gamma-aminobutyric acid type A receptor alpha6 subunit [K05175]
* GABRA3 (102502679): gamma-aminobutyric acid type A receptor alpha3 subunit [K05175]
* GABRB3 (102474954): gamma-aminobutyric acid type A receptor beta3 subunit [K05181]
* GABRB1 (102490672): gamma-aminobutyric acid type A receptor beta1 subunit [K05181]
* GABRB2 (102493934): gamma-aminobutyric acid type A receptor beta2 subunit [K05181]
* GABRD (102502900): gamma-aminobutyric acid type A receptor delta subunit [K05184]
* GABRE (102501835): gamma-aminobutyric acid type A receptor epsilon subunit [K05185]
* GABRG3 (102476881): gamma-aminobutyric acid type A receptor gamma3 subunit [K05186]
* GABRG1 (102481514): gamma-aminobutyric acid type A receptor gamma1 subunit [K05186]
* GABRG2 (102492401): gamma-aminobutyric acid type A receptor gamma2 subunit [K05186]
* GABRP (102497792): gamma-aminobutyric acid type A receptor pi subunit [K05189]
* GABRR3 (102474285): gamma-aminobutyric acid type A receptor rho3 subunit [K05190]
* GABRR2 (102490644): gamma-aminobutyric acid type A receptor rho2 subunit [K05190]
* GABRR1 (102496738): gamma-aminobutyric acid receptor subunit rho-1 [K05190]
* GABRQ (102469736): gamma-aminobutyric acid type A receptor theta subunit [K05192]
* GLRA1 (102497539): glycine receptor alpha 1 [K05193]
* GLRA2 (102494725): glycine receptor alpha 2 [K05194]
* GLRA3 (102501364): glycine receptor alpha 3 [K05195]
* GLRB (102481383): glycine receptor beta [K05196]
* GRIA1 (102477050): glutamate ionotropic receptor AMPA type subunit 1 [K05197]
* GRIA2 (102480104): glutamate ionotropic receptor AMPA type subunit 2 [K05198]
* 102479432: glutamate receptor 3-like [K05199]
* GRIA4 (102491582): glutamate ionotropic receptor AMPA type subunit 4 [K05200]
* GRIK1 (102472875): glutamate ionotropic receptor kainate type subunit 1 [K05201]
* GRIK2 (102474140): glutamate ionotropic receptor kainate type subunit 2 [K05202]
* GRIK3 (102471766): glutamate ionotropic receptor kainate type subunit 3 [K05203]
* GRIK4 (102479972): glutamate ionotropic receptor kainate type subunit 4 [K05204]
* GRIK5 (102475845): glutamate ionotropic receptor kainate type subunit 5 [K05205]
* GRID1 (102503213): glutamate ionotropic receptor delta type subunit 1 [K05206]
* GRID2 (102488791): glutamate ionotropic receptor delta type subunit 2 [K05207]
* GRIN1 (102469683): glutamate ionotropic receptor NMDA type subunit 1 [K05208]
* GRIN2A (102487925): glutamate ionotropic receptor NMDA type subunit 2A [K05209]
* GRIN2B (102487806): glutamate ionotropic receptor NMDA type subunit 2B [K05210]
* GRIN2C (102479118): glutamate ionotropic receptor NMDA type subunit 2C [K05211]
* GRIN2D (102498157): glutamate ionotropic receptor NMDA type subunit 2D [K05212]
* GRIN3A (102478830): glutamate ionotropic receptor NMDA type subunit 3A [K05213]
* GRIN3B (102499931): glutamate ionotropic receptor NMDA type subunit 3B [K05214]
* P2RX1 (102478169): purinergic receptor P2X 1 [K05215]
* P2RX2 (102473926): purinergic receptor P2X 2 [K05216]
* P2RX3 (102484409): purinergic receptor P2X 3 [K05217]
* P2RX4 (102475496): purinergic receptor P2X 4 [K05218]
* P2RX5 (102500710): purinergic receptor P2X 5 [K05219]
* P2RX7 (102495976): purinergic receptor P2X 7 [K05220]
* P2RX6 (102480592): P2X purinoceptor 6 [K05221]
* TRPV1 (102474103): transient receptor potential cation channel subfamily V member 1 [K05222]
* NMB (102473569): neuromedin B [K05223]
* GRP (102493575): gastrin-releasing peptide [K05224]
* CCK (102473848): cholecystokinin [K05226]
* EDN3 (102486371): endothelin-3 [K05227]
* POMC (102498583): proopiomelanocortin [K05228]
* PMCH (102489820): pro-melanin-concentrating hormone [K05229]
* NPY (102469828): neuropeptide Y [K05232]
* PYY (102468045): peptide YY [K05233]
* PPY (102468469): pancreatic polypeptide [K05234]
* NTS (102471020): neurotensin [K05235]
* SST (102494418): somatostatin [K05237]
* CORT (102491951): cortistatin [K05238]
* TAC1 (102478220): tachykinin 1 [K05239]
* TAC3 (102471466): tachykinin 3 [K05240]
* TAC4 (102502373): tachykinin 4 [K05241]
* AVP (102502924): arginine vasopressin [K05242]
* 102486567: oxytocin-neurophysin 1 [K05243]
* OXT (102502061): oxytocin/neurophysin I prepropeptide [K05243]
* 102502491: oxytocin-neurophysin 1 [K05243]
* 106733328: oxytocin-neurophysin 1 [K05243]
* GAL (102495485): galanin [K05244]
* HCRT (102481018): hypocretin (orexin) neuropeptide [K05246]
* NPFF (102480431): neuropeptide FF-amide peptide [K05247]
* UTS2 (102472642): urotensin 2 [K05248]
* NMU (102480564): neuromedin U [K05249]
* FSHB (102490240): follitropin subunit beta [K05250]
* 102494116: gonadotropin subunit beta-1-like [K05250]
* TSHB (102501103): thyrotropin subunit beta [K05251]
* GNRH1 (102493143): gonadotropin releasing hormone 1 [K05252]
* GNRH2 (102500815): gonadotropin releasing hormone 2 [K05252]
* TRH (102470081): thyrotropin-releasing hormone [K05253]
* GHRL (102500443): ghrelin [K05254]
* CRH (102475506): corticotropin releasing hormone [K05256]
* UCN3 (102477208): urocortin 2/3 [K05257]
* 102480613: urocortin 2/3 [K05257]
* UCN2 (102487587): urocortin 2/3 [K05257]
* GIP (102476328): gastric inhibitory polypeptide [K05258]
* GCG (102477822): glucagon [K05259]
* GHRH (102490694): growth hormone-releasing hormone [K05260]
* PTH (102476809): parathyroid hormone [K05261]
* ADCYAP1 (102471415): pituitary adenylate cyclase-activating polypeptide [K05262]
* VIP (102495073): vasoactive intestinal peptide [K05264]
* MLN (102474039): motilin [K05265]
* MLNR (102481867): motilin receptor [K05266]
* NPB (102495945): preproneuropeptide B [K05267]
* NPBWR1 (102476661): neuropeptides B/W receptor 1 [K05268]
* LEP (102469400): leptin [K05424]
* 102493219: growth hormone [K05438]
* 102493625: growth hormone [K05438]
* PRL (102500251): prolactin [K05439]
* THRA (102494660): thyroid hormone receptor, alpha [K05547]
* TSPO (102474373): translocator protein [K05770]
* TSPO2 (102475485): translocator protein 2 [K05770, K28974]
* NR3C1 (102471083): nuclear receptor subfamily 3 group C member 1 [K05771]
* DRD5 (102470540): dopamine receptor D5 [K05840]
* IAPP (102474979): islet amyloid polypeptide [K08039]
* THRB (102496584): thyroid hormone receptor beta [K08362]
* KISS1R (102498669): KISS1 receptor [K08374]
* NPFFR2 (102498833): neuropeptide FF receptor 2 [K08375]
* NPSR1 (102500971): neuropeptide S receptor [K08376]
* NPBWR2 (102498622): neuropeptides B/W receptor 2 [K08377]
* P2RY8 (102474784): P2Y purinoceptor 8 [K08386]
* P2RY13 (102482491): P2Y purinoceptor 13 [K08388]
* RXFP3 (102473724): relaxin family peptide receptor 3 [K08397]
* RXFP4 (102480151): relaxin family peptide receptor 4 [K08398]
* CGA (102467691): glycoprotein hormones, alpha polypeptide [K08522]
* AGT (102471092): angiotensinogen [K09821]
* CALCB (102471486): calcitonin [K12332]
* CALCA (102471905): calcitonin [K12332]
* ADM (102467991): adrenomedullin [K12333]
* PDYN (102483210): prodynorphin [K15840]
* EDN1 (102475703): endothelin 1 [K16366]
* EDN2 (102493932): endothelin-2 [K16367]
* PGRMC1 (102472717): progesterone receptor membrane component 1 [K17278]
* PGRMC2 (102501968): progesterone receptor membrane component 2 [K17278]
* PENK (102488454): proenkephalin [K18832]
* INSL3 (102483466): insulin-like 3 [K21999]
* RLN3 (102495390): relaxin 3 [K22000]
* INSL5 (102495072): insulin-like 5 [K22001]
* KISS1 (102487068): KiSS-1 metastasis-suppressor [K23140]
* UCN (102467714): urocortin [K23142]
* SLURP1 (102500859): secreted Ly-6/uPAR-related protein 1 [K23681]
* UTS2B (102473761): urotensin-2B [K24267]
* APELA (102472166): apelin receptor early endogenous ligand [K25355]
* 106735540: apelin receptor early endogenous ligand [K25355]
* LYPD6 (102483555): Ly-6/uPAR domain-containing protein 6 [K25367]
* LYPD6B (102494003): Ly-6/uPAR domain-containing protein 6B [K25368]
* GPHA2 (102472683): glycoprotein hormone alpha-2 [K25483]
* GPHB5 (102502169): glycoprotein hormone beta-5 [K25484]
* NMS (102475639): neuromedin S [K25690]
* NPS (102475763): neuropeptide S [K25691]
* NPVF (102499851): pro-FMRFamide-related neuropeptide VF [K25692]
* SPX (102485199): spexin [K25694]
* PAQR9 (102490712): membrane progestin receptor epsilon [K26170]
* OGFRL1 (102471853): opioid growth factor receptor [K27951]
* OGFR (102502527): opioid growth factor receptor [K27951]
